A KEGG organism pathway
Organism: Achromobacter veterisilvae (Prokaryotes > Bacteria > Betaproteobacteria > Achromobacter)
The steps and any description are KEGG's general ones. This genome's genes are matched to them by orthology.
Only part of this genome's gene assignments is listed here.

Reaction sequence 1 (genes listed for only part of it)
1) L-Valine <=> 3-Methyl-2-oxobutanoic acid. L-Valine + 2-Oxoglutarate <=> 3-Methyl-2-oxobutanoic acid + L-Glutamate (R01214, EC 2.6.1.42). Catalysed by branched-chain amino acid aminotransferase: WHX56_10080.
2) 3-Methyl-2-oxobutanoic acid => 2-Dehydropantoate. 5,10-Methylenetetrahydrofolate + 3-Methyl-2-oxobutanoic acid + H2O <=> Tetrahydrofolate + 2-Dehydropantoate (R01226, EC 2.1.2.11). Catalysed by 3-methyl-2-oxobutanoate hydroxymethyltransferase: panB (WHX56_06275).
3) 2-Dehydropantoate <=> (R)-Pantoate. Reaction R02472.
4) New starting compound: L-Aspartate => beta-Alanine. L-Aspartate <=> beta-Alanine + CO2 (R00489, EC 4.1.1.11). Catalysed by aspartate 1-decarboxylase: panD (WHX56_14965).
5) (R)-Pantoate + beta-Alanine => Pantothenate. ATP + (R)-Pantoate + beta-Alanine <=> AMP + Diphosphate + Pantothenate (R02473, EC 6.3.2.1). Catalysed by pantoate--beta-alanine ligase: panC (WHX56_07505).

Further reactions
- Pantetheine 4'-phosphate <=> Dephospho-CoA. ATP + Pantetheine 4'-phosphate <=> Diphosphate + Dephospho-CoA (R03035, EC 2.7.7.3). Catalysed by pantetheine-phosphate adenylyltransferase: coaD (WHX56_30185).
- Dephospho-CoA => CoA. ATP + Dephospho-CoA <=> ADP + CoA (R00130, EC 2.7.1.24). Catalysed by dephospho-CoA kinase: coaE (WHX56_07525).
- 3-Aminopropanal => beta-Alanine. 3-Aminopropanal + NAD+ + H2O <=> beta-Alanine + NADH + H+ (R00904, EC 1.2.1.3). Catalysed by aldehyde dehydrogenase (NAD+): WHX56_01695.
- CoA + Apo-[acyl-carrier protein] => Acyl-carrier protein + Adenosine 3',5'-bisphosphate. CoA + Apo-[acyl-carrier protein] <=> Adenosine 3',5'-bisphosphate + Acyl-carrier protein (R01625, EC 2.7.8.7, 2.7.8.-). Catalysed by holo-[acyl-carrier protein] synthase: acpS (WHX56_24650); 4'-phosphopantetheinyl transferase: WHX56_16070.
- Pyruvate => (S)-2-Acetolactate. (S)-2-Acetolactate + CO2 <=> 2 Pyruvate (R00226, EC 2.2.1.6). Catalysed by acetolactate synthase I/II/III large subunit: WHX56_09100; acetolactate synthase I/III small subunit: ilvN (WHX56_10635).
- (S)-2-Acetolactate => (R)-2,3-Dihydroxy-3-methylbutanoate. (R)-2,3-Dihydroxy-3-methylbutanoate + NADP+ <=> (S)-2-Acetolactate + NADPH + H+ (R04439, EC 1.1.1.86). Catalysed by ketol-acid reductoisomerase: ilvC (WHX56_10640).
- (R)-2,3-Dihydroxy-3-methylbutanoate => 3-Methyl-2-oxobutanoic acid. (R)-2,3-Dihydroxy-3-methylbutanoate <=> 3-Methyl-2-oxobutanoic acid + H2O (R04441, EC 4.2.1.9). Catalysed by dihydroxy-acid dehydratase: ilvD (WHX56_01810), ilvD (WHX56_04855), ilvD (WHX56_08885).

Name of this pathway: Pantothenate and CoA biosynthesis - Achromobacter veterisilvae
KEGG pathway avh00770
Class: Metabolism > Metabolism of cofactors and vitamins

Modules complete in this genome
- Valine/isoleucine biosynthesis, pyruvate => valine / 2-oxobutanoate => isoleucine (M00019)
- Pantothenate biosynthesis, valine/L-aspartate => pantothenate (M00119)
- Coenzyme A biosynthesis, pantothenate => CoA (M00120)
